MapMan bin: RNA processing > RNA modification > tRNA methylation > tRNA guanosine-methyltransferase (TRM5)
Species: Chenopodium quinoa
Database: MapMan bin assignment (PLAZA 5.0)
Identifier: 16.5.7.10
Parent bin: RNA processing > RNA modification > tRNA methylation

Genes assigned to this bin (4):
AUR62011030 AUR62033403 LOC110684491 LOC110693179
